Multi-process regulation > phosphatidylinositol and inositol phosphate system > degradation
Dioscorea dumetorum, MapMan bin assignment (PLAZA 5.0)

Identifier: 27.5.2
Parent bin: Multi-process regulation > phosphatidylinositol and inositol phosphate system
Child terms with annotated genes: Multi-process regulation > phosphatidylinositol and inositol phosphate system > degradation > myo-inositol-1-phosphate phosphatase (2); Multi-process regulation > phosphatidylinositol and inositol phosphate system > degradation > inositol-phosphate monophosphatase (IMPL) (2); Multi-process regulation > phosphatidylinositol and inositol phosphate system > degradation > inositol-polyphosphate 1-phosphatase (SAL) (2); Multi-process regulation > phosphatidylinositol and inositol phosphate system > degradation > 5-phosphatase activities (20); Multi-process regulation > phosphatidylinositol and inositol phosphate system > degradation > phosphatidylinositol 3-phosphate phosphatase (MTM) (2); Multi-process regulation > phosphatidylinositol and inositol phosphate system > degradation > SAC phosphoinositide phosphatase activities (11); Multi-process regulation > phosphatidylinositol and inositol phosphate system > degradation > phosphatidylinositol phospholipase C (PI-PLC) (3)

Multi-process regulation > phosphatidylinositol and inositol phosphate system > degradation > myo-inositol-1-phosphate phosphatase (2):
DDU089G0001 DDU565G0159

Multi-process regulation > phosphatidylinositol and inositol phosphate system > degradation > inositol-phosphate monophosphatase (IMPL) (2):
- DDU272G0278
- DDU272G0520

Multi-process regulation > phosphatidylinositol and inositol phosphate system > degradation > inositol-polyphosphate 1-phosphatase (SAL) (2):
- DDU739G0372
- DDU278G0033

Multi-process regulation > phosphatidylinositol and inositol phosphate system > degradation > 5-phosphatase activities (20):
DDU157G0021, DDU477G0206, DDU314G0448, DDU407G0282, DDU444G0076, DDU556G0960, DDU521G0217, DDU624G0044, DDU326G0004, DDU059G0121, DDU879G0126, DDU858G0009, DDU274G0364, DDU509G0124, DDU550G0953, DDU272G0196, DDU066G0014, DDU550G0195, DDU693G0733, DDU657G0006

Multi-process regulation > phosphatidylinositol and inositol phosphate system > degradation > phosphatidylinositol 3-phosphate phosphatase (MTM) (2):
- DDU739G0462
- DDU739G0559

Multi-process regulation > phosphatidylinositol and inositol phosphate system > degradation > SAC phosphoinositide phosphatase activities (11):
DDU272G0454 DDU539G0027 DDU241G0009 DDU049G0027 DDU879G0511 DDU440G0201 DDU240G0020 DDU745G0002 DDU322G0013 DDU002G0622 DDU059G0194

Multi-process regulation > phosphatidylinositol and inositol phosphate system > degradation > phosphatidylinositol phospholipase C (PI-PLC) (3):
- DDU059G0336
- DDU256G0336
- DDU256G0376
